L-methionine biosynthesis via salvage pathway in Corallococcus aberystwythensis

Class: Amino-acid biosynthesis. Proteins placed by automatic annotation (unreviewed entries).

Sub-pathway: S-methyl-5-thio-alpha-D-ribose 1-phosphate from S-methyl-5'-thioadenosine (phosphorylase route)
Step 1 of 1: S-methyl-5'-thioadenosine phosphorylase (EC 2.4.2.28). Genes: mtnP (D7W81_13285, A0A3A8QSQ0)
  S-methyl-5'-thioadenosine + phosphate = 5-(methylsulfanyl)-alpha-D-ribose 1-phosphate + adenine [RHEA:11852]

Sub-pathway: L-methionine from S-methyl-5-thio-alpha-D-ribose 1-phosphate
Step 1 of 6: S-methyl-5-thioribose-1-phosphate isomerase (EC 5.3.1.23). Genes: mtnA (D7W81_13290, A0A3A8QGV8)
  5-(methylsulfanyl)-alpha-D-ribose 1-phosphate = 5-(methylsulfanyl)-D-ribulose 1-phosphate [RHEA:19989]
Step 2 of 6: methylthioribulose 1-phosphate dehydratase (EC 4.2.1.109). Genes: mtnB (D7W81_13270, A0A3A8QGR7)
  5-(methylsulfanyl)-D-ribulose 1-phosphate = 5-methylsulfanyl-2,3-dioxopentyl phosphate + H2O [RHEA:15549]
Step 3 of 6: acireductone synthase (EC 3.1.3.77). Genes: mtnC (D7W81_13280, A0A3A8QJN0)
  5-methylsulfanyl-2,3-dioxopentyl phosphate + H2O = 1,2-dihydroxy-5-(methylsulfanyl)pent-1-en-3-one + phosphate [RHEA:21700]
Step 5 of 6: acireductone dioxygenase (Fe(2+)-requiring) (EC 1.13.11.54); acireductone dioxygenase (Ni(2+)-requiring) (EC 1.13.11.53). Genes: mtnD (D7W81_13275, A0A3A8QM14)
  1,2-dihydroxy-5-(methylsulfanyl)pent-1-en-3-one + O2 = 4-methylsulfanyl-2-oxobutanoate + formate + 2 H(+) [RHEA:24504]
  1,2-dihydroxy-5-(methylsulfanyl)pent-1-en-3-one + O2 = 3-(methylsulfanyl)propanoate + CO + formate + 2 H(+) [RHEA:14161]
